A KEGG organism pathway
Organism: Lathyrus oleraceus (garden pea) (Eukaryotes > Plants > Eudicots > Pea family)
Derived from the reference map by orthology, which does not show that the pathway is active here.

[Reaction sequence 1 (genes listed for only part of it)]
(1) GTP => Formamidopyrimidine nucleoside triphosphate. GTP + H2O <=> Formamidopyrimidine nucleoside triphosphate (R00428, EC 3.5.4.16). Catalysed by GTP cyclohydrolase IA: 127076535, 127127796, 127135677.
(2) Formamidopyrimidine nucleoside triphosphate => 2,5-Diaminopyrimidine nucleoside triphosphate. Formamidopyrimidine nucleoside triphosphate + H2O <=> 2,5-Diaminopyrimidine nucleoside triphosphate + Formate (R05046, EC 3.5.4.16). Catalysed by GTP cyclohydrolase IA: 127076535, 127127796, 127135677.
(3) 2,5-Diaminopyrimidine nucleoside triphosphate <=> 2,5-Diamino-6-(5'-triphosphoryl-3',4'-trihydroxy-2'-oxopentyl)-amino-4-oxopyrimidine (R05048, EC 3.5.4.16). Catalysed by GTP cyclohydrolase IA: 127076535, 127127796, 127135677.
(4) 2,5-Diamino-6-(5'-triphosphoryl-3',4'-trihydroxy-2'-oxopentyl)-amino-4-oxopyrimidine => 7,8-Dihydroneopterin 3'-triphosphate. 7,8-Dihydroneopterin 3'-triphosphate + H2O <=> 2,5-Diamino-6-(5'-triphosphoryl-3',4'-trihydroxy-2'-oxopentyl)-amino-4-oxopyrimidine (R04639, EC 3.5.4.16). Catalysed by GTP cyclohydrolase IA: 127076535, 127127796, 127135677.
(5) 7,8-Dihydroneopterin 3'-triphosphate => Dihydroneopterin phosphate. Reaction R04638. No gene is listed for this step.
(6) Dihydroneopterin phosphate => 7,8-Dihydroneopterin. Reaction R04621. No gene is listed for this step.
  Alternative to steps 5-6: 7,8-Dihydroneopterin 3'-triphosphate => 7,8-Dihydroneopterin. 7,8-Dihydroneopterin 3'-triphosphate + 3 H2O <=> 7,8-Dihydroneopterin + 3 Orthophosphate (R04620, EC 3.1.3.1). Catalysed by alkaline phosphatase D: 127117996.
(7) 7,8-Dihydroneopterin => 6-(Hydroxymethyl)-7,8-dihydropterin. 7,8-Dihydroneopterin <=> Glycolaldehyde + 6-(Hydroxymethyl)-7,8-dihydropterin (R03504, EC 4.1.2.25). Catalysed by 7,8-dihydroneopterin aldolase/epimerase/oxygenase: 127125516, 127084958.
(8) 6-(Hydroxymethyl)-7,8-dihydropterin => 6-Hydroxymethyl-7,8-dihydropterin diphosphate. ATP + 6-(Hydroxymethyl)-7,8-dihydropterin <=> AMP + 6-Hydroxymethyl-7,8-dihydropterin diphosphate (R03503, EC 2.7.6.3). Catalysed by 2-amino-4-hydroxy-6-hydroxymethyldihydropteridine diphosphokinase / dihydropteroate synthase: 127119690.
(9) From the product of step 7: 6-(Hydroxymethyl)-7,8-dihydropterin => Dihydropteroate. 6-(Hydroxymethyl)-7,8-dihydropterin + 4-Aminobenzoate <=> Dihydropteroate + H2O (R03066, EC 2.5.1.15). Catalysed by 2-amino-4-hydroxy-6-hydroxymethyldihydropteridine diphosphokinase / dihydropteroate synthase: 127119690.
(10) From the product of step 8: 6-Hydroxymethyl-7,8-dihydropterin diphosphate => Dihydropteroate. 6-Hydroxymethyl-7,8-dihydropterin diphosphate + 4-Aminobenzoate <=> Diphosphate + Dihydropteroate (R03067, EC 2.5.1.15). Catalysed by 2-amino-4-hydroxy-6-hydroxymethyldihydropteridine diphosphokinase / dihydropteroate synthase: 127119690.
(11) Dihydropteroate => Dihydrofolate. ATP + Dihydropteroate + L-Glutamate <=> ADP + Orthophosphate + Dihydrofolate (R02237, EC 6.3.2.12, 6.3.2.17). Catalysed by folylpolyglutamate synthase: 127118238, 127092948, 127083874; dihydrofolate synthase: 127098634.
(12) Dihydrofolate <=> Tetrahydrofolate. Tetrahydrofolate + NAD+ <=> Dihydrofolate + NADH + H+ (R00936, EC 1.5.1.3). Catalysed by dihydrofolate reductase / thymidylate synthase: 127083824, 127106027. Alternatively: Tetrahydrofolate + NADP+ <=> Dihydrofolate + NADPH + H+ (R00939, EC 1.5.1.3). Catalysed by dihydrofolate reductase / thymidylate synthase: 127083824, 127106027.

[Reaction sequence 2]
(1) GTP => (8S)-3',8-Cyclo-7,8-dihydroguanosine 5'-triphosphate. GTP + S-Adenosyl-L-methionine + Reduced acceptor <=> (8S)-3',8-Cyclo-7,8-dihydroguanosine 5'-triphosphate + 5'-Deoxyadenosine + L-Methionine + Acceptor (R09394, EC 4.1.99.22). Catalysed by GTP 3',8-cyclase: 127134588.
(2) (8S)-3',8-Cyclo-7,8-dihydroguanosine 5'-triphosphate => Precursor Z. (8S)-3',8-Cyclo-7,8-dihydroguanosine 5'-triphosphate + H2O <=> Precursor Z + Diphosphate (R11372, EC 4.6.1.17). Catalysed by cyclic pyranopterin monophosphate synthase: 127091365.
(3) Precursor Z => Molybdopterin. Precursor Z + 2 Thiocarboxy-[sulfur-carrier protein] <=> Molybdopterin + 2 Sulfur-carrier protein (R09395, EC 2.8.1.12). Catalysed by molybdopterin synthase catalytic subunit: 127085436.
(4) Molybdopterin => Adenylated molybdopterin. ATP + Molybdopterin <=> Diphosphate + Adenylated molybdopterin (R09726, EC 2.7.7.75). Catalysed by gephyrin: 127117944.
(5) Adenylated molybdopterin => Molybdoenzyme molybdenum cofactor. Adenylated molybdopterin + Molybdate <=> Molybdoenzyme molybdenum cofactor + AMP + H2O (R09735, EC 2.10.1.1). Catalysed by gephyrin: 127117944.

[Further reactions]
  GTP => 2,5-Diamino-6-(5-phospho-D-ribosylamino)pyrimidin-4(3H)-one. GTP + 4 H2O <=> Formate + 2,5-Diamino-6-(5-phospho-D-ribosylamino)pyrimidin-4(3H)-one + 2 Orthophosphate (R00425, EC 3.5.4.25). Catalysed by 3,4-dihydroxy 2-butanone 4-phosphate synthase / GTP cyclohydrolase II: 127087129, 127100957, 127084425.
  7,8-Dihydroneopterin => 7,8-Dihydroxanthopterin. 7,8-Dihydroneopterin + Oxygen <=> 7,8-Dihydroxanthopterin + Formate + Glycolaldehyde (R11037, EC 1.13.11.81). Catalysed by 7,8-dihydroneopterin aldolase/epimerase/oxygenase: 127125516, 127084958.
  7,8-Dihydroneopterin <=> 7,8-Dihydromonapterin (R11073, EC 5.1.99.8). Catalysed by 7,8-dihydroneopterin aldolase/epimerase/oxygenase: 127125516, 127084958.
  Dihydrofolate <=> Folate. Dihydrofolate + NAD+ <=> Folate + NADH + H+ (R02235, EC 1.5.1.3). Catalysed by dihydrofolate reductase / thymidylate synthase: 127083824, 127106027.
  Folate => Tetrahydrofolate. Tetrahydrofolate + 2 NAD+ <=> Folate + 2 NADH + 2 H+ (R00937, EC 1.5.1.3). Catalysed by dihydrofolate reductase / thymidylate synthase: 127083824, 127106027.
  Tetrahydrofolate <=> THF-L-glutamate. ATP + Tetrahydrofolate + L-Glutamate <=> ADP + Orthophosphate + THF-L-glutamate (R00942, EC 6.3.2.17). Catalysed by folylpolyglutamate synthase: 127118238, 127092948, 127083874.
  Folate => Tetrahydrofolate. Tetrahydrofolate + 2 NADP+ <=> Folate + 2 NADPH + 2 H+ (R00940, EC 1.5.1.3). Catalysed by dihydrofolate reductase / thymidylate synthase: 127083824, 127106027.
  Dihydrofolate <=> Folate. Dihydrofolate + NADP+ <=> Folate + NADPH + H+ (R02236, EC 1.5.1.3). Catalysed by dihydrofolate reductase / thymidylate synthase: 127083824, 127106027.
  6-Pyruvoyltetrahydropterin => 6-Lactoyl-5,6,7,8-tetrahydropterin. 6-Lactoyl-5,6,7,8-tetrahydropterin + NADP+ <=> 6-Pyruvoyltetrahydropterin + NADPH + H+ (R04285, EC 1.1.1.184). Catalysed by carbonyl reductase 1: 127096759, 127105787, 127107098, 127085995.
  4a-Hydroxytetrahydrobiopterin => Dihydrobiopterin. 4a-Hydroxytetrahydrobiopterin <=> Dihydrobiopterin + H2O (R04734, EC 4.2.1.96). Catalysed by 4a-hydroxytetrahydrobiopterin dehydratase: 127092567, 127120262.
  Sepiapterin => 7,8-Dihydrobiopterin. 7,8-Dihydrobiopterin + NADP+ <=> Sepiapterin + NADPH + H+ (R02975, EC 1.1.1.184). Catalysed by carbonyl reductase 1: 127096759, 127105787, 127107098, 127085995.
  Molybdoenzyme molybdenum cofactor => Thio-molybdenum cofactor. Molybdoenzyme molybdenum cofactor + L-Cysteine + Reduced acceptor + H+ <=> Thio-molybdenum cofactor + L-Alanine + H2O + Acceptor (R11583, EC 2.8.1.9). Catalysed by molybdenum cofactor sulfurtransferase: 127105971.
  Chorismate => 4-Amino-4-deoxychorismate. Chorismate + L-Glutamine <=> 4-Amino-4-deoxychorismate + L-Glutamate (R01716, EC 2.6.1.85). Catalysed by para-aminobenzoate synthetase: 127091279.
  4-Amino-4-deoxychorismate => 4-Aminobenzoate. 4-Amino-4-deoxychorismate <=> 4-Aminobenzoate + Pyruvate (R05553, EC 4.1.3.38). Catalysed by 4-amino-4-deoxychorismate lyase: 127098605, 127086296.
  THF-polyglutamate <=> THF-polyglutamate. ATP + THF-polyglutamate(n) + L-Glutamate <=> ADP + Orthophosphate + THF-polyglutamate(n+1) (R04241, EC 6.3.2.17). Catalysed by folylpolyglutamate synthase: 127118238, 127092948, 127083874.
  THF-polyglutamate => Tetrahydrofolate. THF-polyglutamate + (n-1) H2O <=> Tetrahydrofolate + (n-1) L-Glutamate (R04242, EC 3.4.19.9). Catalysed by gamma-glutamyl hydrolase: 127086165.

This pathway is Folate biosynthesis - Lathyrus oleraceus (garden pea).
KEGG pathway psat00790
Class: Metabolism > Metabolism of cofactors and vitamins

[Modules complete in this genome]
  Tetrahydrofolate biosynthesis, GTP => THF (M00126)
  Molybdenum cofactor biosynthesis, GTP => molybdenum cofactor (M00880)
